Organism: Acinetobacter wuhouensis. Proteins placed by automatic annotation (unreviewed entries).

Sub-pathway: heme O from protoheme
Step 1 of 1: heme o synthase (EC 2.5.1.141). Genes: cyoE (EXU28_00040, A0A385C6U4)
  heme b + (2E,6E)-farnesyl diphosphate + H2O = Fe(II)-heme o + diphosphate [RHEA:28070]

Pathway: heme O biosynthesis (porphyrin-containing compound metabolism) in Acinetobacter wuhouensis.
